Nitrogen metabolism - Sideroxyarcus emersonii
KEGG pathway seme00910
Organism: Sideroxyarcus emersonii (Prokaryotes > Bacteria > Betaproteobacteria > Sideroxyarcus)
The steps and any description are KEGG's general ones. This genome's genes are matched to them by orthology.
Class: Metabolism > Energy metabolism

The biological process of the nitrogen cycle is a complex interplay among many microorganisms catalyzing different reactions, where nitrogen is found in various oxidation states ranging from +5 in nitrate to -3 in ammonia. The core nitrogen cycle involves four reduction pathways and two oxidation pathways. Nitrogen fixation is the process of reducing atmospheric molecular nitrogen to ammonia, a biologically useful reduced form incorporated into amino acids and other vital compounds. The ability of fixing atmospheric nitrogen by the nitrogenase enzyme complex is present in restricted prokaryotes (diazotrophs). The other reduction pathways are assimilatory nitrate reduction and dissimilatory nitrate reduction both for conversion to ammonia, and denitrification. Denitrification is a respiration in which nitrate or nitrite is reduced as a terminal electron acceptor under low oxygen or anoxic conditions, producing gaseous nitrogen compounds (N2, NO and N2O) to the atmosphere. The two oxidation pathways are nitrification and anaerobic ammonium oxidation (anammox). Nitrification is the oxidation of ammonia (NH3) with oxygen into nitrite followed by the oxidation of nitrite into nitrate. The first step is performed by ammonia-oxidizing microorganisms (e.g., Nitrosomonas and Nitrosococcus) and the second step by nitrite-oxidizing microorganisms (e.g., Nitrobacter). Anammox is a biochemical process of oxidizing ammonium (NH4+) into dinitrogen gas (N2) using nitrite as an electron acceptor. It occurs in the anammoxosome, a membrane bound compartment inside the cytoplasm, of anammox bacteria (e.g., Planctomycetes).

## Assimilatory nitrate reduction, nitrate => ammonia (module M00531, complete in this genome)
1. Nitrate <=> Nitrite. Nitrite + Acceptor + H2O <=> Nitrate + Reduced acceptor (R00798, EC 1.7.99.-). Catalysed by assimilatory nitrate reductase catalytic subunit: MIZ01_2281.
2. Nitrite => Ammonia. Ammonia + 3 NAD+ + 2 H2O <=> Nitrite + 3 NADH + 3 H+ (R00787, EC 1.7.1.4). Catalysed by nitrite reductase [NAD(P)H] small subunit: MIZ01_2282; nitrite reductase [NAD(P)H] large subunit: MIZ01_2283. Alternatively: Ammonia + 3 NADP+ + 2 H2O <=> Nitrite + 3 NADPH + 3 H+ (R00789, EC 1.7.1.4). Catalysed by nitrite reductase [NAD(P)H] small subunit: MIZ01_2282; nitrite reductase [NAD(P)H] large subunit: MIZ01_2283.

## Further reactions
* Nitrogen => Ammonia. 16 ATP + Nitrogen + 8 Reduced ferredoxin + 8 H+ + 16 H2O <=> 16 Orthophosphate + 16 ADP + 8 Oxidized ferredoxin + 2 Ammonia + Hydrogen (R05185, EC 1.18.6.1). Catalysed by nitrogenase molybdenum-iron protein alpha chain: MIZ01_0824; nitrogenase iron protein NifH: MIZ01_0823; nitrogenase molybdenum-iron protein beta chain: MIZ01_0825.
* Nitrite => Nitric oxide. Nitric oxide + H2O + Ferricytochrome c <=> Nitrite + Ferrocytochrome c + H+ (R00783, EC 1.7.2.1). Catalysed by nitrite reductase (NO-forming): MIZ01_0770.
* Nitrite => Nitric oxide. Nitric oxide + H2O + Oxidized azurin <=> Nitrite + Reduced azurin + H+ (R00785, EC 1.7.2.1). Catalysed by nitrite reductase (NO-forming): MIZ01_0770.
* Ammonia => L-Glutamine. ATP + L-Glutamate + Ammonia <=> ADP + Orthophosphate + L-Glutamine (R00253, EC 6.3.1.2). Catalysed by glutamine synthetase: MIZ01_2664.
* L-Glutamate <=> Ammonia. L-Glutamate + NADP+ + H2O <=> 2-Oxoglutarate + Ammonia + NADPH + H+ (R00248, EC 1.4.1.13). Catalysed by glutamate synthase (NADPH) large chain: MIZ01_0093; glutamate synthase (NADPH) small chain: MIZ01_0094.
* L-Glutamine => L-Glutamate. 2 L-Glutamate + NADP+ <=> L-Glutamine + 2-Oxoglutarate + NADPH + H+ (R00114, EC 1.4.1.13). Catalysed by glutamate synthase (NADPH) large chain: MIZ01_0093; glutamate synthase (NADPH) small chain: MIZ01_0094.
* CO2 => HCO3-. HCO3- + H+ <=> CO2 + H2O (R10092, EC 4.2.1.1). Catalysed by carbonic anhydrase: MIZ01_0026.
* 2-Nitropropane => Nitrite. Ethylnitronate + Oxygen + Reduced FMN <=> Acetaldehyde + Nitrite + FMN + H2O (R00025, EC 1.13.12.16). Catalysed by nitronate monooxygenase: MIZ01_0323.

## Other genes on the map
* MIZ01_2286: nitrate transport protein NrtA [K15576]
* MIZ01_2285: bicarbonate transport system permease protein CmpB [K15577]
* MIZ01_2284: bicarbonate transport ATP-binding protein CmpC [K15578; EC 7.3.2.4]

## Compounds on the reference map, across all species
Oxygen; CO2; Ammonia; L-Glutamate; Formate; L-Glutamine; Nitrite; Carbamoyl phosphate; Hydroxylamine; Nitrate; HCO3-; Formamide; Nitric oxide; Nitrogen; Nitrile; Nitrous oxide; Cyanate; Carbamate; Hydrazine; Nitroalkane

## Modules complete in this genome
* Assimilatory nitrate reduction, nitrate => ammonia (M00531)
* Nitrogen fixation, nitrogen => ammonia (M00175)

## Related pathways
* Arginine biosynthesis; Alanine, aspartate and glutamate metabolism; Glyoxylate and dicarboxylate metabolism; Methane metabolism; Other carbon fixation pathways
